Organism: Petunia axillaris
Source: PlantRegMap (part 5 of 8)
Method: promoter scan with the factor's binding motif, no further support

Genes with the motif in their promoter, continued:
Peaxi162Scf00543g00110, Peaxi162Scf00129g01229, Peaxi162Scf00038g01243, Peaxi162Scf00394g00618, Peaxi162Scf01464g00028, Peaxi162Scf00073g01726, Peaxi162Scf00569g00315, Peaxi162Scf00032g02319, Peaxi162Scf75650g00004, Peaxi162Scf00175g00918, Peaxi162Scf00377g00042, Peaxi162Scf00111g00065, Peaxi162Scf00802g10028, Peaxi162Scf01211g00137, Peaxi162Scf00309g00027, Peaxi162Scf00475g00517, Peaxi162Scf00067g00196, Peaxi162Scf00979g00024, Peaxi162Scf00087g00149, Peaxi162Scf00447g00064, Peaxi162Scf00114g00043, Peaxi162Scf00076g00421, Peaxi162Scf00015g00069, Peaxi162Scf00007g02826, Peaxi162Scf00129g00824,
Peaxi162Scf00218g00085, Peaxi162Scf01302g00032, Peaxi162Scf00187g01015, Peaxi162Scf00023g02534, Peaxi162Scf00196g00221, Peaxi162Scf00052g00014, Peaxi162Scf00211g01735, Peaxi162Scf00155g00133, Peaxi162Scf00929g00412, Peaxi162Scf00255g00006, Peaxi162Scf00577g00411, Peaxi162Scf00252g00081, Peaxi162Scf00420g00650, Peaxi162Scf00164g00612, Peaxi162Scf00344g02024, Peaxi162Scf00683g00146, Peaxi162Scf00094g00112, Peaxi162Scf01132g00135, Peaxi162Scf00017g00225, Peaxi162Scf00212t00011, Peaxi162Scf00722g00420, Peaxi162Scf01650g00038, Peaxi162Scf00420g00243, Peaxi162Scf00004g00010, Peaxi162Scf00244g00071,
Peaxi162Scf00783g00032, Peaxi162Scf00617g00012, Peaxi162Scf00064g00141, Peaxi162Scf00179g00314, Peaxi162Scf00120g00067, Peaxi162Scf00141g00130, Peaxi162Scf00073g00129, Peaxi162Scf00555g00913, Peaxi162Scf00332g00756, Peaxi162Scf00327g00052, Peaxi162Scf00032g02812, Peaxi162Scf00004g01518, Peaxi162Scf00883g01014, Peaxi162Scf00165t00182, Peaxi162Scf00679g00320, Peaxi162Scf00014g00129, Peaxi162Scf00069g02139, Peaxi162Scf00058g02629, Peaxi162Scf00962t00001, Peaxi162Scf00811g00112, Peaxi162Scf00021g02619, Peaxi162Scf00362g00721, Peaxi162Scf00025g02217, Peaxi162Scf00064g01132, Peaxi162Scf00036g00193,
Peaxi162Scf00072g00224, Peaxi162Scf01265g00122, Peaxi162Scf00131g01119, Peaxi162Scf00196g00724, Peaxi162Scf00391g00619, Peaxi162Scf00052g00210, Peaxi162Scf00009g02530, Peaxi162Scf00398g00912, Peaxi162Scf00299g00118, Peaxi162Scf00002g00121, Peaxi162Scf00201g00117, Peaxi162Scf00047g00914, Peaxi162Scf00334g00325, Peaxi162Scf00714g00619, Peaxi162Scf00009g01233, Peaxi162Scf01215g00003, Peaxi162Scf00036g02120, Peaxi162Scf01024g00322, Peaxi162Scf00408g00416, Peaxi162Scf00165g01216, Peaxi162Scf00012g00008, Peaxi162Scf00534g00039, Peaxi162Scf00420g00432, Peaxi162Scf00807g00024, Peaxi162Scf01543g00011,
Peaxi162Scf01759g00005, Peaxi162Scf00472g00414, Peaxi162Scf00815g00353, Peaxi162Scf00474g00521, Peaxi162Scf00768g00516, Peaxi162Scf00029g02913, Peaxi162Scf00367g00735, Peaxi162Scf00071g01042, Peaxi162Scf00351g00221, Peaxi162Scf00225g00014, Peaxi162Scf00010g00308, Peaxi162Scf00763g00412, Peaxi162Scf00160g00037, Peaxi162Scf00280g00051, Peaxi162Scf00716g00018, Peaxi162Scf00244g00075, Peaxi162Scf00138g00032, Peaxi162Scf00006g00418, Peaxi162Scf00065g00021, Peaxi162Scf00536g00110, Peaxi162Scf00271g00218, Peaxi162Scf00013g00836, Peaxi162Scf00407g00631, Peaxi162Scf00648g00222, Peaxi162Scf00089t00101,
Peaxi162Scf00323g00112, Peaxi162Scf00615g00021, Peaxi162Scf00541g00212, Peaxi162Scf01294g00224, Peaxi162Scf01195g00121, Peaxi162Scf00445g00061, Peaxi162Scf00203g00315, Peaxi162Scf00079g02430, Peaxi162Scf00338g00001, Peaxi162Scf00096g01841, Peaxi162Scf00009g00216, Peaxi162Scf00231g00116, Peaxi162Scf00103g00212, Peaxi162Scf00180g00216, Peaxi162Scf00020g01928, Peaxi162Scf00003g03234, Peaxi162Scf00035g00711, Peaxi162Scf00003g02441, Peaxi162Scf01205g00169, Peaxi162Scf00205g01133, Peaxi162Scf00014g02412, Peaxi162Scf00285g00006, Peaxi162Scf00579g00319, Peaxi162Scf00721g00011, Peaxi162Scf00377g00416,
Peaxi162Scf00045g00539, Peaxi162Scf00152g00245, Peaxi162Scf00245g00417, Peaxi162Scf00008g03420, Peaxi162Scf00593g00325, Peaxi162Scf00323g00026, Peaxi162Scf00015g00135, Peaxi162Scf00305g00615, Peaxi162Scf01569g00009, Peaxi162Scf00734g00210, Peaxi162Scf00045g01829, Peaxi162Scf00654g00042, Peaxi162Scf00075g01329, Peaxi162Scf01604g00117, Peaxi162Scf00032g00147, Peaxi162Scf01184g00140, Peaxi162Scf00013g00287, Peaxi162Scf00038g01142, Peaxi162Scf00725g00213, Peaxi162Scf00271g00055, Peaxi162Scf00955g00214, Peaxi162Scf00327g00116, Peaxi162Scf00282g00124, Peaxi162Scf00985g00422, Peaxi162Scf00152g01434,
Peaxi162Scf00177g00117, Peaxi162Scf00680g00037, Peaxi162Scf00436g00113, Peaxi162Scf00618g00629, Peaxi162Scf00390g00126, Peaxi162Scf00262g10118, Peaxi162Scf00145g00916, Peaxi162Scf00088g00106, Peaxi162Scf00003g00459, Peaxi162Scf00134g00613, Peaxi162Scf00182g01115, Peaxi162Scf00372g01012, Peaxi162Scf00038g01316, Peaxi162Scf00275g00015, Peaxi162Scf00624g00319, Peaxi162Scf00406g00011, Peaxi162Scf00129g00640, Peaxi162Scf00929g00518, Peaxi162Scf00112g00186, Peaxi162Scf00713g00043, Peaxi162Scf00402g00612, Peaxi162Scf00904g00214, Peaxi162Scf00192g00715, Peaxi162Scf00089g00084, Peaxi162Scf00503g00515,
Peaxi162Scf00764t00001, Peaxi162Scf00274g00838, Peaxi162Scf00650g00232, Peaxi162Scf01087g00122, Peaxi162Scf00469g00538, Peaxi162Scf00109g00515, Peaxi162Scf00825g00122, Peaxi162Scf00299g00344, Peaxi162Scf00267g00139, Peaxi162Scf00692g00414, Peaxi162Scf00939g00229, Peaxi162Scf00592g00447, Peaxi162Scf00680g00415, Peaxi162Scf00825g00236, Peaxi162Scf00309g01021, Peaxi162Scf00439g00211, Peaxi162Scf00234g00073, Peaxi162Scf00074g01820, Peaxi162Scf00403g00715, Peaxi162Scf00045g02036, Peaxi162Scf00176g00164, Peaxi162Scf01164g00006, Peaxi162Scf00034g00139, Peaxi162Scf00548g00120, Peaxi162Scf00932g00218,
Peaxi162Scf00525g00025, Peaxi162Scf00089g00523, Peaxi162Scf00394g00118, Peaxi162Scf00744g00021, Peaxi162Scf00141g00138, Peaxi162Scf00016g00198, Peaxi162Scf00231g00332, Peaxi162Scf00778g00312, Peaxi162Scf00327g00118, Peaxi162Scf00040g00025, Peaxi162Scf00001g00054, Peaxi162Scf00015g00720, Peaxi162Scf00088g00056, Peaxi162Scf00006g00099, Peaxi162Scf00205g01124, Peaxi162Scf00535g00220, Peaxi162Scf00047g00228, Peaxi162Scf00419g00813, Peaxi162Scf01141g00013, Peaxi162Scf00004g03212, Peaxi162Scf00123g01013, Peaxi162Scf00174g00314, Peaxi162Scf00225g00221, Peaxi162Scf00110g00161, Peaxi162Scf00309g00510,
Peaxi162Scf00560g00617, Peaxi162Scf00848g00025, Peaxi162Scf00674g00311, Peaxi162Scf01111g00003, Peaxi162Scf00366g00121, Peaxi162Scf00392g00111, Peaxi162Scf00901g00111, Peaxi162Scf00002g00108, Peaxi162Scf00074g00364, Peaxi162Scf00016g00938, Peaxi162Scf00016g00734, Peaxi162Scf00064g00331, Peaxi162Scf00063g02324, Peaxi162Scf00683g00023, Peaxi162Scf00125g01318, Peaxi162Scf00516g00670, Peaxi162Scf00000g06117, Peaxi162Scf00209g00838, Peaxi162Scf00244g00062, Peaxi162Scf00133g00142, Peaxi162Scf01010g00014, Peaxi162Scf00005g00612, Peaxi162Scf00008g04910, Peaxi162Scf00047g01542, Peaxi162Scf00481g00729,
Peaxi162Scf00583g00541, Peaxi162Scf00929g00712, Peaxi162Scf00542g00013, Peaxi162Scf00325g00713, Peaxi162Scf00018g00027, Peaxi162Scf00007g01230, Peaxi162Scf00827g00010, Peaxi162Scf00052g00147, Peaxi162Scf00205g01426, Peaxi162Scf00046g00239, Peaxi162Scf00013g00082, Peaxi162Scf00680g00638, Peaxi162Scf00333g00074, Peaxi162Scf00565g00812, Peaxi162Scf00641g00816, Peaxi162Scf00003g04738, Peaxi162Scf00522g00210, Peaxi162Scf00365g00018, Peaxi162Scf00209g00131, Peaxi162Scf00724g00713, Peaxi162Scf00299g00310, Peaxi162Scf00732g00135, Peaxi162Scf00189g00522, Peaxi162Scf00069g00810, Peaxi162Scf00032g00309,
Peaxi162Scf00286g00532, Peaxi162Scf00057g00183, Peaxi162Scf00134g01911, Peaxi162Scf00132g00020, Peaxi162Scf00064g00006, Peaxi162Scf00191g00102, Peaxi162Scf00175g00330, Peaxi162Scf00076g00620, Peaxi162Scf00362g00836, Peaxi162Scf00778g00021, Peaxi162Scf00624g00067, Peaxi162Scf00166g00633, Peaxi162Scf00129g00635, Peaxi162Scf00038g02432, Peaxi162Scf00258g00128, Peaxi162Scf00503g00419, Peaxi162Scf00017g00209, Peaxi162Scf01277g00009, Peaxi162Scf00260g00420, Peaxi162Scf00061g00208, Peaxi162Scf00401g00006, Peaxi162Scf01316g00017, Peaxi162Scf00146g00112, Peaxi162Scf00294g00619, Peaxi162Scf00683g00344,
Peaxi162Scf00110g00198, Peaxi162Scf00116g00022, Peaxi162Scf00160t00041, Peaxi162Scf00658g00037, Peaxi162Scf00751g00316, Peaxi162Scf00643g00323, Peaxi162Scf00020g01410, Peaxi162Scf01160g00022, Peaxi162Scf00739g00034, Peaxi162Scf00102g00214, Peaxi162Scf00001ggene001, Peaxi162Scf00021g00718, Peaxi162Scf00003g04426, Peaxi162Scf00616g00015, Peaxi162Scf00126g00107, Peaxi162Scf00338t00021, Peaxi162Scf00331g01126, Peaxi162Scf00349g00216, Peaxi162Scf01352g00021, Peaxi162Scf00033g01513, Peaxi162Scf00684g00320, Peaxi162Scf01615g00007, Peaxi162Scf00851g00009, Peaxi162Scf00057g00141, Peaxi162Scf00548g00117,
Peaxi162Scf00068g00247, Peaxi162Scf00157g01533, Peaxi162Scf00371g00087, Peaxi162Scf00924g00122, Peaxi162Scf00071g00317, Peaxi162Scf00702g00069, Peaxi162Scf00004g02626, Peaxi162Scf01158g00042, Peaxi162Scf00611g00222, Peaxi162Scf00747g00121, Peaxi162Scf00045g02259, Peaxi162Scf00711g00412, Peaxi162Scf00809g00422, Peaxi162Scf00384g00127, Peaxi162Scf00352g00047, Peaxi162Scf00691g00005, Peaxi162Scf00228g00036, Peaxi162Scf00651g00210, Peaxi162Scf01310g00028, Peaxi162Scf00289g00058, Peaxi162Scf00646g00513, Peaxi162Scf00086g01015, Peaxi162Scf00067g00232, Peaxi162Scf00883g00510, Peaxi162Scf00288g00822,
Peaxi162Scf00159g00105, Peaxi162Scf00065g00211, Peaxi162Scf00027g00245, Peaxi162Scf00019g02515, Peaxi162Scf00059g00217, Peaxi162Scf01217g00019, Peaxi162Scf00179g00627, Peaxi162Scf00089g01239, Peaxi162Scf00904g00461, Peaxi162Scf00248g00116, Peaxi162Scf00647g00325, Peaxi162Scf00073g01421, Peaxi162Scf00299g00637, Peaxi162Scf00401g00525, Peaxi162Scf00302g00128, Peaxi162Scf00058g02910, Peaxi162Scf01969g00031, Peaxi162Scf00853g00017, Peaxi162Scf00981g00214, Peaxi162Scf00421g00832, Peaxi162Scf00287g00127, Peaxi162Scf00009g02529, Peaxi162Scf00045g01947, Peaxi162Scf00111g00062, Peaxi162Scf00282g00221,
Peaxi162Scf00089g01634, Peaxi162Scf00450g00422, Peaxi162Scf00148g00157, Peaxi162Scf00757g00315, Peaxi162Scf00009g02910, Peaxi162Scf00970g00169, Peaxi162Scf00001g00157, Peaxi162Scf00346g00112, Peaxi162Scf00763g00120, Peaxi162Scf00760g00014, Peaxi162Scf00055g00058, Peaxi162Scf00362g00434, Peaxi162Scf00549g00220, Peaxi162Scf00476g00046, Peaxi162Scf00012g03011, Peaxi162Scf00348g00214, Peaxi162Scf00394g00021, Peaxi162Scf00134g00172, Peaxi162Scf00087g00044, Peaxi162Scf00381g00610, Peaxi162Scf00338g00230, Peaxi162Scf00094g00101, Peaxi162Scf00486g00102, Peaxi162Scf00449g00417, Peaxi162Scf00119g00625,
Peaxi162Scf00401t00001, Peaxi162Scf00703g00116, Peaxi162Scf00353g00737, Peaxi162Scf00461g01011, Peaxi162Scf00025g10312, Peaxi162Scf00301g00622, Peaxi162Scf00565g00313, Peaxi162Scf00327g00048, Peaxi162Scf00089g01857, Peaxi162Scf00025g02219, Peaxi162Scf00525g00085, Peaxi162Scf00020g00516, Peaxi162Scf00139g01120, Peaxi162Scf01110g00025, Peaxi162Scf00562g00052, Peaxi162Scf00089g00325, Peaxi162Scf00515g00133, Peaxi162Scf00391g00436, Peaxi162Scf00725g00411, Peaxi162Scf00553g00065, Peaxi162Scf00970g00156, Peaxi162Scf00069g02021, Peaxi162Scf00643g00645, Peaxi162Scf00199g00006, Peaxi162Scf01158g00312,
Peaxi162Scf00643g00657, Peaxi162Scf00261g01113, Peaxi162Scf00268g01017, Peaxi162Scf00603g00005, Peaxi162Scf00500g00714, Peaxi162Scf00390g00528, Peaxi162Scf00137g00157, Peaxi162Scf00051g01815, Peaxi162Scf00003g02926, Peaxi162Scf00020g00031, Peaxi162Scf00647g00319, Peaxi162Scf00188g01219, Peaxi162Scf00893g00433, Peaxi162Scf00073g00038, Peaxi162Scf00680g00417, Peaxi162Scf00344g01113, Peaxi162Scf01290g00246, Peaxi162Scf00141g00214, Peaxi162Scf00071g01142, Peaxi162Scf00436g00121, Peaxi162Scf01337g00018, Peaxi162Scf01256g00017, Peaxi162Scf00362g00256, Peaxi162Scf00064g01422, Peaxi162Scf00362g01040,
Peaxi162Scf00331g00022, Peaxi162Scf00736g00009, Peaxi162Scf00526g00083, Peaxi162Scf00314g00827, Peaxi162Scf00878g00015, Peaxi162Scf00152g01637, Peaxi162Scf00113g01510, Peaxi162Scf00611g00216, Peaxi162Scf00069g02248, Peaxi162Scf00783g00133, Peaxi162Scf00519g00425, Peaxi162Scf03294g00015, Peaxi162Scf00186g01114, Peaxi162Scf00302g00017, Peaxi162Scf00059t00171, Peaxi162Scf00454g00221, Peaxi162Scf00224g00819, Peaxi162Scf00205g01127, Peaxi162Scf00231g00216, Peaxi162Scf00647g00219, Peaxi162Scf00118g00003, Peaxi162Scf00231g00029, Peaxi162Scf00017g02232, Peaxi162Scf00160g00511, Peaxi162Scf00947g00115,
Peaxi162Scf00025g00291, Peaxi162Scf00307g00095, Peaxi162Scf00398g00042, Peaxi162Scf00017g02121, Peaxi162Scf01058g00001, Peaxi162Scf00092g00216, Peaxi162Scf00048g00311, Peaxi162Scf00170g01349, Peaxi162Scf00207g01530, Peaxi162Scf00654g00063, Peaxi162Scf01416g00120, Peaxi162Scf00263g00418, Peaxi162Scf00316g00026, Peaxi162Scf00291g00039, Peaxi162Scf00376g00832, Peaxi162Scf00379g00515, Peaxi162Scf00011g00428, Peaxi162Scf00116g00109, Peaxi162Scf00141g00336, Peaxi162Scf00979g00008, Peaxi162Scf00183g00419, Peaxi162Scf00222g00236, Peaxi162Scf00014g00092, Peaxi162Scf00058g02710, Peaxi162Scf00171g00034,
Peaxi162Scf01113g00011, Peaxi162Scf00700g00729, Peaxi162Scf00011g01324, Peaxi162Scf00385g00810, Peaxi162Scf00482g00049, Peaxi162Scf00089g00635, Peaxi162Scf00560g00212, Peaxi162Scf00160g00624, Peaxi162Scf00382g00217, Peaxi162Scf00209g00611, Peaxi162Scf00788g00218, Peaxi162Scf00250g00049, Peaxi162Scf01149g00034, Peaxi162Scf00585g00514, Peaxi162Scf00220g00230, Peaxi162Scf00145g00109, Peaxi162Scf01238g00221, Peaxi162Scf00481g00727, Peaxi162Scf00159g00167, Peaxi162Scf00104g00331, Peaxi162Scf00241g00218, Peaxi162Scf00108g00003, Peaxi162Scf00891g00219, Peaxi162Scf00649g00054, Peaxi162Scf00048g02225,
Peaxi162Scf00098g00116, Peaxi162Scf00021g02415, Peaxi162Scf00087g00513, Peaxi162Scf00102g01348, Peaxi162Scf00235g00326, Peaxi162Scf00313g00914, Peaxi162Scf00314g00825, Peaxi162Scf00147g01916, Peaxi162Scf00643g00542, Peaxi162Scf00465g00011, Peaxi162Scf00007g00315, Peaxi162Scf00393g00010, Peaxi162Scf00516g00519, Peaxi162Scf00207g01030, Peaxi162Scf00724g00066, Peaxi162Scf00238g00810, Peaxi162Scf00688g00024, Peaxi162Scf00021g00116, Peaxi162Scf00526g00073, Peaxi162Scf00017g01723, Peaxi162Scf00071g00712, Peaxi162Scf00233g00015, Peaxi162Scf00395g00513, Peaxi162Scf00284g00016, Peaxi162Scf75076g00002,
Peaxi162Scf00081g02225, Peaxi162Scf00016g00149, Peaxi162Scf00111g00148, Peaxi162Scf00524g00104, Peaxi162Scf00147g01910, Peaxi162Scf00258g00211, Peaxi162Scf00528g00227, Peaxi162Scf00408g00840, Peaxi162Scf00544g00106, Peaxi162Scf00333g00033, Peaxi162Scf00000g59005, Peaxi162Scf00442g00116, Peaxi162Scf01066g00015, Peaxi162Scf00016g01215, Peaxi162Scf00434g00625, Peaxi162Scf00911g00110, Peaxi162Scf00690g00125, Peaxi162Scf00288g00815, Peaxi162Scf00069g02132, Peaxi162Scf01320g00015, Peaxi162Scf00185g00039, Peaxi162Scf00975g00130, Peaxi162Scf00235g00010, Peaxi162Scf00165g00129, Peaxi162Scf00041g01316,
Peaxi162Scf00193g00119, Peaxi162Scf00003g04521, Peaxi162Scf00015g01122, Peaxi162Scf01093g00119, Peaxi162Scf00469g00127, Peaxi162Scf00314g00835, Peaxi162Scf00015g01614, Peaxi162Scf00102g01347, Peaxi162Scf00964g00140, Peaxi162Scf01204g00112, Peaxi162Scf00205g00139, Peaxi162Scf00560g00616, Peaxi162Scf00457g00213, Peaxi162Scf00713g00216, Peaxi162Scf00793g00212, Peaxi162Scf00753g00411, Peaxi162Scf00252g00221, Peaxi162Scf00401g00030, Peaxi162Scf00753g00014, Peaxi162Scf01350g00014, Peaxi162Scf01313g00230, Peaxi162Scf01338g00001, Peaxi162Scf00141g01221, Peaxi162Scf00769g00038, Peaxi162Scf00362g10019,
Peaxi162Scf01000g00115, Peaxi162Scf00098g00112, Peaxi162Scf00951g00335, Peaxi162Scf00285g00055, Peaxi162Scf00583g00537, Peaxi162Scf00791g00011, Peaxi162Scf00228g00024, Peaxi162Scf00485g00210, Peaxi162Scf00628g00028, Peaxi162Scf00232g00531, Peaxi162Scf00029g00172, Peaxi162Scf00067g00035, Peaxi162Scf00549g00311, Peaxi162Scf00064t00042, Peaxi162Scf00091g00621, Peaxi162Scf00034g00413, Peaxi162Scf00029g02618, Peaxi162Scf00017g02219, Peaxi162Scf00001g00019, Peaxi162Scf00203g01110, Peaxi162Scf00282g00110, Peaxi162Scf00577g00006, Peaxi162Scf00165t00183, Peaxi162Scf00767g00044, Peaxi162Scf00074g00153,
Peaxi162Scf01070g00226, Peaxi162Scf00128g01759, Peaxi162Scf00351g00527, Peaxi162Scf00196g00108, Peaxi162Scf00452g00086, Peaxi162Scf00527g00037, Peaxi162Scf01176g00022, Peaxi162Scf00057g00317, Peaxi162Scf00354g00210, Peaxi162Scf00579g00010, Peaxi162Scf00015g10132, Peaxi162Scf00025g00153, Peaxi162Scf00672g00017, Peaxi162Scf00720g00014, Peaxi162Scf00752g00410, Peaxi162Scf00244g00910, Peaxi162Scf00518g00011, Peaxi162Scf00336g01715, Peaxi162Scf00156g00119, Peaxi162Scf00441g00620, Peaxi162Scf00003g04929, Peaxi162Scf00680g00630, Peaxi162Scf00037g01416, Peaxi162Scf00700g00150, Peaxi162Scf00258g00820,
Peaxi162Scf00054g00098, Peaxi162Scf00082g01311, Peaxi162Scf00160g01637, Peaxi162Scf00652g00215, Peaxi162Scf00314g01032, Peaxi162Scf00047g02454, Peaxi162Scf00170g01227, Peaxi162Scf00012g03216, Peaxi162Scf00207g01232, Peaxi162Scf00475g00122, Peaxi162Scf00201g00235, Peaxi162Scf00684g00573, Peaxi162Scf00165g00062, Peaxi162Scf00740g00112, Peaxi162Scf00071g00313, Peaxi162Scf00071g00022, Peaxi162Scf00104g00220, Peaxi162Scf00150g00111, Peaxi162Scf00652g00418, Peaxi162Scf01223t00001, Peaxi162Scf00885g00318, Peaxi162Scf00175g00022, Peaxi162Scf00111g10127, Peaxi162Scf00038g00118, Peaxi162Scf00123g00114,
Peaxi162Scf00483g00007, Peaxi162Scf00182g00105, Peaxi162Scf00150g00410, Peaxi162Scf01165g00217, Peaxi162Scf00235t00031, Peaxi162Scf00362g00431, Peaxi162Scf00842g00017, Peaxi162Scf01178g00115, Peaxi162Scf00256g00812, Peaxi162Scf00272g00824, Peaxi162Scf00266g00512, Peaxi162Scf00932g00522, Peaxi162Scf00721g10011, Peaxi162Scf00287g01628, Peaxi162Scf00171g00248, Peaxi162Scf00105g01219, Peaxi162Scf00401g00003, Peaxi162Scf00152g00131, Peaxi162Scf00064t00101, Peaxi162Scf00333g00072, Peaxi162Scf00003g02037, Peaxi162Scf58274g00003, Peaxi162Scf00073g02225, Peaxi162Scf00104g00322, Peaxi162Scf00183g00024,
Peaxi162Scf00263g00002, Peaxi162Scf00783g00217, Peaxi162Scf00385g00111, Peaxi162Scf00652g00118, Peaxi162Scf00324g00531, Peaxi162Scf00286g00729, Peaxi162Scf00803g00055, Peaxi162Scf00057g02526, Peaxi162Scf00254g00513, Peaxi162Scf00879g00018, Peaxi162Scf00595t00001, Peaxi162Scf00450g00212, Peaxi162Scf00066g00101, Peaxi162Scf02135g00021, Peaxi162Scf01290g00223, Peaxi162Scf00038g01734, Peaxi162Scf00207g00035, Peaxi162Scf00060g00123, Peaxi162Scf00048g02228, Peaxi162Scf00089g01334, Peaxi162Scf00066g00223, Peaxi162Scf00075g00811, Peaxi162Scf00094t00192, Peaxi162Scf00461t00051, Peaxi162Scf00000g00832,
Peaxi162Scf00608g00318, Peaxi162Scf00289g00011, Peaxi162Scf00899g00022, Peaxi162Scf00079g02331, Peaxi162Scf00129g00826, Peaxi162Scf00008g02420, Peaxi162Scf00975t00002, Peaxi162Scf00090g00168, Peaxi162Scf00760g00021, Peaxi162Scf00770g00028, Peaxi162Scf00129g01535, Peaxi162Scf00359g00014, Peaxi162Scf00480g00059, Peaxi162Scf00398g00722, Peaxi162Scf00180g00127, Peaxi162Scf00549g00049, Peaxi162Scf00065g00124, Peaxi162Scf00096g01114, Peaxi162Scf00128g01112, Peaxi162Scf00029g00164, Peaxi162Scf00694g00317, Peaxi162Scf00072g00811, Peaxi162Scf00126g00626, Peaxi162Scf00402g00084, Peaxi162Scf00373g00817,
Peaxi162Scf00297g00816, Peaxi162Scf00032g00327, Peaxi162Scf00404g00032, Peaxi162Scf00976g00112, Peaxi162Scf00906g00019, Peaxi162Scf00268g00087, Peaxi162Scf01434g00013, Peaxi162Scf00745g00318, Peaxi162Scf00110g00822, Peaxi162Scf00064g01718, Peaxi162Scf00535g00419, Peaxi162Scf01000g00016, Peaxi162Scf00111g00009, Peaxi162Scf00351g00911, Peaxi162Scf01070g00128, Peaxi162Scf00091g00074, Peaxi162Scf00128g00732, Peaxi162Scf00362g00546, Peaxi162Scf00486g01028, Peaxi162Scf00017g03129, Peaxi162Scf00288g00911, Peaxi162Scf00736g00313, Peaxi162Scf00038g01524, Peaxi162Scf00033g02833, Peaxi162Scf00032g00063,
Peaxi162Scf00379g00079, Peaxi162Scf00076g00824, Peaxi162Scf00286g00022, Peaxi162Scf00304g00025, Peaxi162Scf01231g00215, Peaxi162Scf00271g00053, Peaxi162Scf00090g00073, Peaxi162Scf00404g00217, Peaxi162Scf00428g00715, Peaxi162Scf00069g01833, Peaxi162Scf00145g00156, Peaxi162Scf00017g02331, Peaxi162Scf00110g00514, Peaxi162Scf00097g00233, Peaxi162Scf00579g00013, Peaxi162Scf01566g00005, Peaxi162Scf00108g00420, Peaxi162Scf00704g00006, Peaxi162Scf00176g01521, Peaxi162Scf00418g00037, Peaxi162Scf00258g00009, Peaxi162Scf00788g00114, Peaxi162Scf00602g00315, Peaxi162Scf00853g00434, Peaxi162Scf00568g00519,
Peaxi162Scf00861g00325, Peaxi162Scf00919g00313, Peaxi162Scf00796g00120, Peaxi162Scf00284g00231, Peaxi162Scf00135g00056, Peaxi162Scf00904g00110, Peaxi162Scf00049g00075, Peaxi162Scf00241g00023, Peaxi162Scf00150g01615, Peaxi162Scf00289g00310, Peaxi162Scf00193g00214, Peaxi162Scf00603g00031, Peaxi162Scf00464g00005, Peaxi162Scf00575g00016, Peaxi162Scf00084g01113, Peaxi162Scf00500g00217, Peaxi162Scf00036g01013, Peaxi162Scf00973g00025, Peaxi162Scf00036g00148, Peaxi162Scf00415g00079, Peaxi162Scf00732g00251, Peaxi162Scf00312g00612, Peaxi162Scf00588g00126, Peaxi162Scf00207g01430, Peaxi162Scf00139g01322,
Peaxi162Scf00517g00623, Peaxi162Scf00000g02515, Peaxi162Scf01064g00013, Peaxi162Scf00122g01722, Peaxi162Scf00175g01131, Peaxi162Scf00074g00927, Peaxi162Scf00077g00117, Peaxi162Scf00011g00323, Peaxi162Scf01058g00167, Peaxi162Scf00597g00033, Peaxi162Scf00789g00618, Peaxi162Scf00332g00112, Peaxi162Scf00796g00114, Peaxi162Scf00422g00510, Peaxi162Scf00043g00113, Peaxi162Scf00044g00179, Peaxi162Scf00189g00814, Peaxi162Scf01039g00226, Peaxi162Scf00714g00024, Peaxi162Scf00073g00013, Peaxi162Scf00413t00081, Peaxi162Scf00163g00216, Peaxi162Scf00703g00228, Peaxi162Scf01716g00006, Peaxi162Scf00420g00729,
Peaxi162Scf00052g00819, Peaxi162Scf00171g00031, Peaxi162Scf00638g00414, Peaxi162Scf00002g00156, Peaxi162Scf01487g00006, Peaxi162Scf00347g00519, Peaxi162Scf00092g01416, Peaxi162Scf00102g00844, Peaxi162Scf00382g00826, Peaxi162Scf00055g01910, Peaxi162Scf00387g00025, Peaxi162Scf00763g00430, Peaxi162Scf00003g02440, Peaxi162Scf00009g00621, Peaxi162Scf00089g01740, Peaxi162Scf00516g00026, Peaxi162Scf01286g00122, Peaxi162Scf00011g01425, Peaxi162Scf00097g01810, Peaxi162Scf00880g00320, Peaxi162Scf00088g01625, Peaxi162Scf00332g00632, Peaxi162Scf00420g00940, Peaxi162Scf00784g00031, Peaxi162Scf01115g00110,
Peaxi162Scf00286g01042, Peaxi162Scf00123g00067, Peaxi162Scf00176g00015, Peaxi162Scf00938g00115, Peaxi162Scf00264g00324, Peaxi162Scf00411g00048, Peaxi162Scf00077g00147, Peaxi162Scf00176g00217, Peaxi162Scf00066g00145, Peaxi162Scf00310g00521, Peaxi162Scf00832g00323, Peaxi162Scf00788g00213, Peaxi162Scf00160g00916, Peaxi162Scf00978g00427, Peaxi162Scf00769g00011, Peaxi162Scf00164g00073, Peaxi162Scf00001g00606, Peaxi162Scf00745g00865, Peaxi162Scf00188g01221, Peaxi162Scf00368g00121, Peaxi162Scf00004g00343, Peaxi162Scf01149g00027, Peaxi162Scf00152g00643, Peaxi162Scf02135g00002, Peaxi162Scf00165g00212,
Peaxi162Scf00925g00015, Peaxi162Scf00016g02820, Peaxi162Scf01574g00007, Peaxi162Scf00006g00535, Peaxi162Scf00274g00026, Peaxi162Scf00153g01326, Peaxi162Scf00000g00814, Peaxi162Scf00691g00222, Peaxi162Scf00245g00416, Peaxi162Scf01040g00010, Peaxi162Scf00081g00118, Peaxi162Scf00119g00017, Peaxi162Scf00270g00024, Peaxi162Scf00665g00038, Peaxi162Scf00127g00057, Peaxi162Scf00530g00218, Peaxi162Scf00282g00515, Peaxi162Scf00751g00058, Peaxi162Scf00837g00515, Peaxi162Scf00377g00038, Peaxi162Scf00045g00028, Peaxi162Scf00274g00346, Peaxi162Scf00607g00051, Peaxi162Scf00056g00013, Peaxi162Scf00299g00004,
Peaxi162Scf00033g00134, Peaxi162Scf00026g01919, Peaxi162Scf00152g00930, Peaxi162Scf00234g00512, Peaxi162Scf00157g01535, Peaxi162Scf01302g00041, Peaxi162Scf00349g00059, Peaxi162Scf00065g10118, Peaxi162Scf00271g00086, Peaxi162Scf00009g01415, Peaxi162Scf00450g00868, Peaxi162Scf00133g01414, Peaxi162Scf00031g00073, Peaxi162Scf00417g01311, Peaxi162Scf00171g00619, Peaxi162Scf00169g00915, Peaxi162Scf00421g00322, Peaxi162Scf00177g00513, Peaxi162Scf00203g00081, Peaxi162Scf00328g00220, Peaxi162Scf00016g00231, Peaxi162Scf00160g00722, Peaxi162Scf00802g00030, Peaxi162Scf00064g00626, Peaxi162Scf00177g00073,
Peaxi162Scf00002g00513, Peaxi162Scf00016g02625, Peaxi162Scf00911g00010, Peaxi162Scf00112g00158, Peaxi162Scf00475g00037, Peaxi162Scf00195g00002, Peaxi162Scf00535g00125, Peaxi162Scf00013g00937, Peaxi162Scf00051g01715, Peaxi162Scf00679g00006, Peaxi162Scf00029g00287, Peaxi162Scf00005g02610, Peaxi162Scf00017g00085, Peaxi162Scf00017g02830, Peaxi162Scf00351g00222, Peaxi162Scf00102g00630, Peaxi162Scf00423g00724, Peaxi162Scf00066g01930, Peaxi162Scf01183g00139, Peaxi162Scf00952g00314, Peaxi162Scf00340g00061, Peaxi162Scf00428g00034, Peaxi162Scf00081g00111, Peaxi162Scf00680g00020, Peaxi162Scf00613g00021,
Peaxi162Scf01279g00022, Peaxi162Scf00266g00097, Peaxi162Scf00740g00228, Peaxi162Scf00615g00312, Peaxi162Scf00553g00617, Peaxi162Scf00140g00812, Peaxi162Scf00026g02510, Peaxi162Scf00332g00524, Peaxi162Scf00860g00029, Peaxi162Scf00124g00162, Peaxi162Scf00011g00748, Peaxi162Scf00643g00536, Peaxi162Scf00161g00121, Peaxi162Scf00133g00527, Peaxi162Scf00947g00016, Peaxi162Scf00043g01511, Peaxi162Scf00231g01017, Peaxi162Scf00017g03039, Peaxi162Scf00774g00226, Peaxi162Scf00374g00318, Peaxi162Scf00013g03114, Peaxi162Scf00483g00211, Peaxi162Scf00241g00812, Peaxi162Scf00231g01222, Peaxi162Scf00434g00423,
Peaxi162Scf00558g00518, Peaxi162Scf00441g00317, Peaxi162Scf00538g00220, Peaxi162Scf00342t00052, Peaxi162Scf00263g00156, Peaxi162Scf00128t00031, Peaxi162Scf00090g00914, Peaxi162Scf00037g00096, Peaxi162Scf00087g00043, Peaxi162Scf00525g00618, Peaxi162Scf01029g00011, Peaxi162Scf00038g01132, Peaxi162Scf00037g01324, Peaxi162Scf00038g02335, Peaxi162Scf00161g00124, Peaxi162Scf00760t00021, Peaxi162Scf00651g00113, Peaxi162Scf00174g00026, Peaxi162Scf00654g00003, Peaxi162Scf00129g01661, Peaxi162Scf00630g00037, Peaxi162Scf00038g01239, Peaxi162Scf00038g02032, Peaxi162Scf00153g00079, Peaxi162Scf00318g00918,
Peaxi162Scf00286g00233, Peaxi162Scf00266g00052, Peaxi162Scf00008g00479, Peaxi162Scf00691g00623, Peaxi162Scf00149g00719, Peaxi162Scf01213g00003, Peaxi162Scf00171g00731, Peaxi162Scf00376g00125, Peaxi162Scf00232g10022, Peaxi162Scf00068g00085, Peaxi162Scf00620g00517, Peaxi162Scf00002g00162, Peaxi162Scf00304g00919, Peaxi162Scf00652g00014, Peaxi162Scf00167g00135, Peaxi162Scf00006g00121, Peaxi162Scf00111g00086, Peaxi162Scf00390g00014, Peaxi162Scf00230g00812, Peaxi162Scf00002g00815, Peaxi162Scf00193g00069, Peaxi162Scf00127g01814, Peaxi162Scf00120g00521, Peaxi162Scf00064g00736, Peaxi162Scf00436g00007,
Peaxi162Scf00635g00622, Peaxi162Scf00366g00531, Peaxi162Scf00011g01426, Peaxi162Scf00089g00129, Peaxi162Scf00667g00615, Peaxi162Scf00373g00813, Peaxi162Scf00036g01311, Peaxi162Scf00071g00945, Peaxi162Scf00062g00131, Peaxi162Scf00415g00077, Peaxi162Scf01013g00124, Peaxi162Scf00793g00337, Peaxi162Scf00071g00937, Peaxi162Scf01416g00118, Peaxi162Scf00152g00238, Peaxi162Scf00123g01726, Peaxi162Scf00166g00525, Peaxi162Scf01058g00153, Peaxi162Scf00314g00529, Peaxi162Scf00140g00018, Peaxi162Scf00249g01221, Peaxi162Scf00523g00111, Peaxi162Scf00016g01135, Peaxi162Scf01205g00180, Peaxi162Scf00420g00245,
Peaxi162Scf00828g00017, Peaxi162Scf00037t00091, Peaxi162Scf00003g01435, Peaxi162Scf00652g00120, Peaxi162Scf00182g00059, Peaxi162Scf00011g00363, Peaxi162Scf00541g00017, Peaxi162Scf00003t00381, Peaxi162Scf00004g00458, Peaxi162Scf00371g00032, Peaxi162Scf00332g00763, Peaxi162Scf00065g00101, Peaxi162Scf00057g00055, Peaxi162Scf00034g00824, Peaxi162Scf00337g00075, Peaxi162Scf00183g01414, Peaxi162Scf00001g00371, Peaxi162Scf00006g00389, Peaxi162Scf00450g00027, Peaxi162Scf00942g00123, Peaxi162Scf00931g00022, Peaxi162Scf00059g00317, Peaxi162Scf00390g00325, Peaxi162Scf00111g01456, Peaxi162Scf00027g00106,
Peaxi162Scf00015g01910, Peaxi162Scf01058g00159, Peaxi162Scf00949g00112, Peaxi162Scf01481g00011, Peaxi162Scf00922g00316, Peaxi162Scf00270g01116, Peaxi162Scf00334g00210, Peaxi162Scf00089g01130, Peaxi162Scf00224g00816, Peaxi162Scf00683g00250, Peaxi162Scf01184g10017, Peaxi162Scf00014g00192, Peaxi162Scf00089g00842, Peaxi162Scf00928g00133, Peaxi162Scf00176g00111, Peaxi162Scf00493g00013, Peaxi162Scf00040g00416, Peaxi162Scf00189g00130, Peaxi162Scf00065g00017, Peaxi162Scf00009g02720, Peaxi162Scf00210g00510, Peaxi162Scf00017g03253, Peaxi162Scf01509g00013, Peaxi162Scf00126g01226, Peaxi162Scf00008g00459

Regulon: Peaxi162Scf00296g00111 targets
